One subsystem of AGORA2 Kingella denitrificans ATCC 33394, a genome-scale metabolic model of Kingella denitrificans ATCC 33394, version 2.01: 18 reactions and 3 genes.
Reactions are grouped by the subsystem they have in other AGORA2 strains.

- L-alanyl-L-aspartate + H2O ⇌ L-alanine + L-aspartate in the cytoplasm. Hydrolysis of L-alanyl-L-aspartate (EC 3.4.11.23), encoded by HMPREF9098_RS09455 or HMPREF9098_RS01540 or HMPREF9098_RS03080.
- L-alanyl-L-glutamine + H2O ⇌ L-alanine + L-glutamine in the cytoplasm. Hydrolysis of L-alanyl-L-glutamine (EC 3.4.11.23), encoded by HMPREF9098_RS09455 or HMPREF9098_RS01540 or HMPREF9098_RS03080.
- L-alanyl-L-glutamate + H2O ⇌ L-alanine + L-glutamate in the cytoplasm. Hydrolysis of L-alanyl-L-glutamate (EC 3.4.11.23), encoded by HMPREF9098_RS09455 or HMPREF9098_RS01540 or HMPREF9098_RS03080.
- L-alanylglycine + H2O ⇌ L-alanine + Glycine in the cytoplasm. Hydrolysis of L-alanylglycine (EC 3.4.11.23), encoded by HMPREF9098_RS09455 or HMPREF9098_RS01540 or HMPREF9098_RS03080.
- L-alanyl-L-histidine + H2O ⇌ L-alanine + L-histidine in the cytoplasm. Hydrolysis of L-alanyl-L-histidine (EC 3.4.11.23), encoded by HMPREF9098_RS09455 or HMPREF9098_RS01540 or HMPREF9098_RS03080.
- L-alanyl-L-leucine + H2O ⇌ L-alanine + L-leucine in the cytoplasm. Hydrolysis of L-alanyl-L-leucine (EC 3.4.11.23), encoded by HMPREF9098_RS09455 or HMPREF9098_RS01540 or HMPREF9098_RS03080.
- L-alanyl-L-threonine + H2O ⇌ L-alanine + L-threonine in the cytoplasm. Hydrolysis of L-alanyl-L-threonine (EC 3.4.11.23), encoded by HMPREF9098_RS09455 or HMPREF9098_RS01540 or HMPREF9098_RS03080.
- H2O + L-methionyl-L-alanine ⇌ L-alanine + L-methionine in the cytoplasm. Hydrolysis of L-methionyl-L-alanine (EC 3.4.11.23), encoded by HMPREF9098_RS09455 or HMPREF9098_RS01540 or HMPREF9098_RS03080.
- Glycyl-L-methionine + H2O ⇌ Glycine + L-methionine in the cytoplasm. Hydrolysis of Glycyl-L-methionine (EC 3.4.11.23), encoded by HMPREF9098_RS09455 or HMPREF9098_RS01540 or HMPREF9098_RS03080.
- Glycyl-L-asparagine + H2O ⇌ L-asparagine + Glycine in the cytoplasm. Hydrolysis of Glycyl-L-asparagine (EC 3.4.11.23), encoded by HMPREF9098_RS09455 or HMPREF9098_RS01540 or HMPREF9098_RS03080.
- Glycyl-L-aspartate + H2O ⇌ L-aspartate + Glycine in the cytoplasm. Hydrolysis of Glycyl-L-aspartate (EC 3.4.11.23), encoded by HMPREF9098_RS09455 or HMPREF9098_RS01540 or HMPREF9098_RS03080.
- Glycyl-L-glutamine + H2O ⇌ L-glutamine + Glycine in the cytoplasm. Hydrolysis of Glycyl-L-glutamine (EC 3.4.11.23), encoded by HMPREF9098_RS09455 or HMPREF9098_RS01540 or HMPREF9098_RS03080.
- Glycyl-L-glutamate + H2O ⇌ L-glutamate + Glycine in the cytoplasm. Hydrolysis of Glycyl-L-glutamate (EC 3.4.11.23), encoded by HMPREF9098_RS09455 or HMPREF9098_RS01540 or HMPREF9098_RS03080.
- Glycylleucine + H2O ⇌ Glycine + L-leucine in the cytoplasm. Hydrolysis of Glycylleucine (EC 3.4.11.2), encoded by HMPREF9098_RS09455 or HMPREF9098_RS01540 or HMPREF9098_RS03080.
- Glycylphenylalanine + H2O ⇌ Glycine + L-phenylalanine in the cytoplasm. Hydrolysis of Glycylphenylalanine (EC 3.4.11.2), encoded by HMPREF9098_RS09455 or HMPREF9098_RS01540 or HMPREF9098_RS03080.
- Glycylproline + H2O ⇌ Glycine + L-proline in the cytoplasm. Hydrolysis of Prolylglycine (EC 3.4.13.18), encoded by HMPREF9098_RS09455 or HMPREF9098_RS01540 or HMPREF9098_RS03080.
- Glycyl-L-tyrosine + H2O ⇌ Glycine + L-tyrosine in the cytoplasm. Hydrolysis of Glycyl-L-tyrosine (EC 3.4.11.23), encoded by HMPREF9098_RS09455 or HMPREF9098_RS01540 or HMPREF9098_RS03080.
- Gly-Cys + H2O → L-cysteine + Glycine in the cytoplasm. Gly-Cys aminopeptidase, encoded by HMPREF9098_RS09455 or HMPREF9098_RS01540 or HMPREF9098_RS03080.

Subsystem: Peptide metabolism